# RNA biosynthesis > RNA polymerase II-dependent transcription > transcription elongation > SPT6-IWS1 transcription elongation complex

Organism: Solanum tuberosum
Source: MapMan bin assignment (Mercator4 v7, UniTato)

RNA biosynthesis > RNA polymerase II-dependent transcription > transcription elongation > SPT6-IWS1 transcription elongation complex > component *(SPT6) (1):
- Soltu.DM.10G026350

RNA biosynthesis > RNA polymerase II-dependent transcription > transcription elongation > SPT6-IWS1 transcription elongation complex > component *(IWS1) (1):
Soltu.DM.06G018870

Identifier: 14.3.5.4
Parent bin: RNA biosynthesis > RNA polymerase II-dependent transcription > transcription elongation
Child terms with annotated genes: RNA biosynthesis > RNA polymerase II-dependent transcription > transcription elongation > SPT6-IWS1 transcription elongation complex > component *(SPT6) (1); RNA biosynthesis > RNA polymerase II-dependent transcription > transcription elongation > SPT6-IWS1 transcription elongation complex > component *(IWS1) (1)
